Cytoskeleton organisation > plastid movement > WEB1-PMI2 actin filament reorganisation complex > component PMI2
Erigeron canadensis, MapMan bin assignment (PLAZA 5.0)

Identifier: 20.5.7.2
Parent bin: Cytoskeleton organisation > plastid movement > WEB1-PMI2 actin filament reorganisation complex

Genes assigned to this bin (2):
- ECA232G5032
- ECA238G0899
